UDP-4-deoxy-4-formamido-beta-L-arabinose biosynthesis in Xenorhabdus koppenhoeferi

Class: Nucleotide-sugar biosynthesis. Proteins placed by automatic annotation (unreviewed entries).

Sub-pathway: UDP-4-deoxy-4-formamido-beta-L-arabinose from UDP-alpha-D-glucuronate
Step 1 of 3: UDP-4-amino-4-deoxy-L-arabinose formyltransferase (EC 2.1.2.13); UDP-glucuronic acid oxidase (UDP-4-keto-hexauronic acid decarboxylating) (EC 1.1.1.305). Genes: arnA (SAMN05421784_103107, A0A1I7FBJ4)
  UDP-4-amino-4-deoxy-beta-L-arabinose + (6R)-10-formyltetrahydrofolate = UDP-4-deoxy-4-formamido-beta-L-arabinose + (6S)-5,6,7,8-tetrahydrofolate + H(+) [RHEA:24706]
  UDP-alpha-D-glucuronate + NAD(+) = UDP-beta-L-threo-pentopyranos-4-ulose + CO2 + NADH [RHEA:24702]
